RNA biosynthesis > RNA polymerase I-dependent transcription > TFIf basal transcription factor heterodimer > small subunit
Fragaria vesca, MapMan bin assignment (PLAZA 5.0)

Identifier: 15.2.5.1
Parent bin: RNA biosynthesis > RNA polymerase I-dependent transcription > TFIf basal transcription factor heterodimer

Genes assigned to this bin (1):
- FvH4_4g22530
